MapMan bin: Lipid metabolism > lipid trafficking > endoplasmic reticulum-plastid lipid transfer > lipid trafficking cofactor (TGD4)
Species: Amborella trichopoda
Database: MapMan bin assignment (PLAZA 5.0)
Identifier: 5.8.2.3
Parent bin: Lipid metabolism > lipid trafficking > endoplasmic reticulum-plastid lipid transfer

Genes assigned to this bin (1):
- ATR0796G162
